Organism: Collinsella aerofaciens C11, genome GCF_003856815.1 (Actinomycetota); 17 of 24 orthologous groups of one pathway present.

- CobF, Precorrin-2 methylase (COG2243; EC 2.1.1.130): CV096_RS05240 (WP_117654692.1, 229 aa)
- CobJ, Precorrin-3B methylase (COG1010; EC 2.1.1.131): CV096_RS05230 (WP_124786210.1, 247 aa)
- CobM, Precorrin-4 methylase (COG2875; EC 2.1.1.133;EC 2.1.1.271): CV096_RS05250 (WP_118225780.1, 263 aa)
- CobK, Precorrin-6x reductase (COG2099; EC 1.3.1.54): CV096_RS05175 (WP_118094584.1, 257 aa)
- CobL, Precorrin-6B methylase 1 (COG2241; EC 2.1.1.132): CV096_RS05225 (WP_124786209.1, 490 aa)
- CobL, Precorrin-6B methylase 2 (COG2242; EC 2.1.1.132): CV096_RS05225 (WP_124786209.1, 490 aa)
- CobH, Precorrin-8X methylmutase CbiC/CobH (COG2082; EC 5.4.99.61): CV096_RS10275 (WP_206428074.1, 213 aa)
- CobB, Cobyrinic acid a,c-diamide synthase (COG1797; EC 6.3.5.9;EC6.3.5.11): CV096_RS05220 (WP_241154572.1, 460 aa)
- BtuR, ATP:corrinoid adenosyltransferase (COG2109; EC 2.5.1.17): CV096_RS05500 (WP_124786226.1, 161 aa), CV096_RS10280 (WP_206428075.1, 171 aa)
- CobQ, Cobyric acid synthase (COG1492; EC 6.3.5.10): CV096_RS05185 (WP_241154570.1, 499 aa)
- CbiB, Cobalamin biosynthesis protein CobD/CbiB (COG1270; EC 6.3.1.10): CV096_RS05195 (WP_124786709.1, 324 aa)
- CobU, Adenosyl cobinamide kinase/adenosyl cobinamide phosphate guanylyltransferase (COG2087; EC 2.7.7.62;EC 2.7.1.156): CV096_RS05200 (WP_241154571.1, 318 aa), CV096_RS05210 (WP_124786207.1, 182 aa)
- CobS, Cobalamin synthase CobS (adenosylcobinamide-GDP ribazoletransferase) (COG0368; EC 2.7.8.26): CV096_RS05205 (WP_117820233.1, 255 aa)
- CbiK, Cobalamin biosynthesis protein CbiK, Co2+ chelatase (COG4822; EC 4.99.1.3): CV096_RS05255 (WP_089571781.1, 308 aa)
- CbiG, Cobalt-precorrin 5A hydrolase (COG2073; EC 3.7.1.12): CV096_RS05235 (WP_241154573.1, 363 aa)
- CbiD, Cobalt-precorrin-5B methyltransferase (COG1903; EC 2.1.1.195): CV096_RS05245 (WP_241154574.1, 394 aa)
- CobT, NaMN:DMB phosphoribosyltransferase (COG2038; EC 2.4.2.21): CV096_RS05215 (WP_124786208.1, 380 aa)
Not found in this genome: CysG (COG0007), CobN (COG1429), CobT2 (COG4547), PduO (COG2096), CobY (COG2266), SirB (COG2138), CbiZ (COG1865)

Pathway or system: Cobalamine/B12 biosynthesis.
